Regulon: LOC101509949 targets
Species: Cicer arietinum
Database: PlantRegMap
Product: uncharacterized LOC101509949
Method: promoter scan with the factor's binding motif, no further support

Genes with the motif in their promoter (868):
LOC101508240 LOC101506334 LOC101507023 LOC101501229 LOC101497615 LOC101505915 LOC101509558 LOC105852733 LOC101499407 LOC101505951 LOC101489662 LOC101499717 LOC101492821 LOC101496395 LOC101507965 LOC101500111 LOC101499287 LOC101505247 LOC101489125 LOC101506620 LOC101512970 LOC105851602 LOC101489611 LOC101513280 LOC101512406
LOC101490535 LOC101501750 UGT82A3 LOC101503863 LOC101505737 LOC101514339 LOC105852002 LOC101493996 LOC101509615 LOC101515410 LOC101506064 LOC105852353 LOC101492059 LOC105852902 LOC101496164 LOC101506826 LOC101497780 LOC101510279 LOC101514540 LOC101512156 LOC101496810 LOC105851753 LOC101495140 LOC101509263 LOC101497349
LOC101505853 LOC101511521 LOC101501293 LOC101493318 LOC101502704 LOC101494927 LOC101499625 LOC101497331 LOC101510504 LOC101514729 LOC101512732 LOC101511684 LOC101497888 LOC101510998 LOC101506420 LOC101496232 LOC101495983 LOC101512500 LOC101496631 LOC101493188 LOC101513186 LOC101498673 LOC101496770 LOC101490499 LOC101514238
LOC101498634 LOC101504093 LOC101511239 LOC101495501 TRNAG-CCC LOC101503067 LOC101498908 LOC101510533 LOC101503420 LOC101510087 LOC101488363 LOC101506448 LOC101507329 LOC101500816 LOC101514145 LOC101493825 LOC105851333 LOC101496923 LOC101495138 LOC105851161 LOC101490874 LOC105851466 LOC101514136 LOC105852356 TRNAS-UGA
LOC101513828 petL LOC101491645 LOC101495513 LOC101507556 LOC101508397 LOC101492088 LOC105851715 LOC101505990 LOC101503769 LOC101497877 LOC101515355 LOC101499971 LOC101510944 LOC101509406 LOC101491411 LOC101494181 LOC101498077 LOC101501429 LOC101510385 LOC101506525 LOC101505199 LOC101500897 LOC101513571 LOC101492095
LOC101510116 LOC101496451 LOC101494343 LOC101505124 LOC101488807 LOC101489861 LOC101509746 LOC101515397 LOC101514093 LOC101513633 LOC101494411 LOC101509722 LOC101497188 LOC101494165 LOC101489507 LOC101507858 LOC101512302 LOC101511590 LOC101488495 LOC101488656 LOC101508170 LOC101489192 LOC101499899 LOC101514572 LOC101491336
LOC101505675 LOC101514996 LOC101498921 LOC101490463 TRNAK-UUU LOC101513327 LOC101497378 LOC101505705 LOC101507636 LOC101503702 LOC101512554 LOC101500720 LOC101511819 TRNAR-UCG LOC101512693 LOC101502777 LOC101495331 LOC101495038 LOC101490446 LOC101496452 LOC101509742 LOC101514184 LOC101510930 LOC101514918 LOC101510525
LOC101512978 LOC101513921 LOC101491491 LOC101496547 LOC101510325 LOC101494954 LOC101499271 LOC101503543 LOC101505852 LOC101490474 LOC101504230 LOC105852538 LOC101511981 LOC101495056 LOC101491114 LOC101491692 LOC101507990 LOC101498539 LOC101513962 LOC101511338 LOC101491329 LOC101497860 LOC105852275 LOC101507547 LOC105853132
LOC101497321 LOC101504323 LOC101491867 LOC101490104 LOC101505901 LOC101511170 LOC101510591 LOC101500474 LOC101504250 LOC101504312 LOC101506531 LOC101510090 LOC101499243 LOC101510919 LOC105852858 LOC101497021 LOC101500838 LOC101509663 LOC101494267 LOC101490903 LOC101488406 LOC101491441 LOC101515651 LOC101500804 LOC101490839
LOC101514001 LOC101488929 LOC101500827 LOC101514958 LOC101491367 LOC101502900 LOC101507694 LOC101511610 LOC101494179 LOC101501235 LOC101491693 LOC101508923 LOC101504940 LOC101489002 LOC101494459 LOC105852910 LOC101497256 LOC101514052 LOC101492838 LOC101509754 LOC101492975 LOC105852819 LOC101488984 LOC101497964 LOC101494906
LOC101498630 LOC101497959 LOC101490083 LOC101492032 LOC101490323 LOC101499151 LOC101492851 LOC101505806 LOC101498377 LOC101494616 LOC101490674 LOC105852593 LOC101509428 LOC101514636 LOC101506990 LOC101490114 LOC101513905 LOC101512149 LOC101511653 LOC101491501 LOC105852667 LOC101515543 LOC105852099 LOC101505653 LOC101508112
LOC101509659 LOC101495211 LOC101507869 LOC105852423 LOC101499784 LOC101510654 LOC101496955 LOC101507549 LOC101501383 LOC101502175 LOC101491626 LOC101497124 LOC101493622 LOC101498831 LOC101499695 LOC101496292 LOC101515001 LOC101494846 LOC105852799 LOC101504974 LOC101498852 LOC101496951 LOC101488469 LOC101506151 LOC101510391
LOC101508194 LOC101497885 LOC101510353 UGT78G2 LOC101507386 LOC101495571 LOC101498466 LOC101512365 LOC101496032 LOC101495911 LOC101504997 LOC101494396 LOC101500986 LOC105851541 LOC101495792 LOC101495607 LOC101493911 LOC101509214 LOC101490666 LOC101500427 LOC101505728 LOC101505307 LOC101508069 LOC101501687 LOC101515746
LOC101497414 LOC101498734 LOC101490231 LOC101496262 LOC101505814 LOC105851144 LOC101497033 LOC101493785 LOC101493413 LOC101499900 LOC101501282 LOC101507248 LOC105851369 LOC101515278 LOC101505956 LOC101500088 LOC101490055 LOC105851425 LOC101506445 LOC101494764 LOC101491555 LOC101500197 LOC101507495 LOC101503912 LOC101489314
LOC101508131 LOC101495485 LOC101492383 LOC101514337 LOC101509699 LOC101512893 LOC101491782 LOC101511423 LOC101494004 LOC101509320 LOC101509552 LOC101499867 LOC101511014 LOC101507955 LOC101515483 LOC101496688 LOC101489856 LOC101494634 LOC101511202 LOC101495636 LOC101507416 LOC101500134 LOC101505904 LOC101498790 LOC101506168
LOC101500675 LOC101494416 LOC101500124 LOC101494081 LOC101510927 LOC101511226 LOC101510130 LOC101514770 LOC101509035 LOC101498536 LOC101509370 LOC101502988 LOC101498980 LOC101505192 LOC101511256 LOC101501672 LOC101492278 LOC101496931 LOC101498519 LOC101501263 LOC105853133 LOC101499791 LOC101511331 LOC101488213 LOC101493983
LOC105851178 LOC101490688 LOC101497473 LOC101498013 LOC101504293 LOC101505234 LOC101504932 LOC105851754 LOC101497304 LOC101499043 LOC101506892 LOC101496702 LOC101495326 LOC101512751 LOC101496715 LOC101489696 LOC101506191 LOC101499652 LOC101506015 LOC101497049 LOC101496673 LOC101509756 LOC101495542 LOC101499019 LOC101514113
LOC101509535 LOC101494293 LOC101512785 LOC101491468 LOC101507412 LOC101512278 LOC101506690 LOC105852706 LOC101504583 LOC101514193 LOC105851355 LOC105851863 LOC101496250 LOC101515167 LOC105852867 LOC101500813 LOC101506149 LOC101509009 LOC101510513 LOC101504405 LOC101500130 LOC101503113 LOC101495166 LOC101502573 LOC101498418
LOC101500910 LOC101501190 LOC101511037 LOC101508124 LOC101491095 LOC101491705 LOC101500441 LOC101497238 LOC101490583 LOC101497665 LOC105851906 LOC101493273 LOC101510636 LOC101492053 LOC101500121 LOC101499081 LOC101488445 LOC101500512 LOC101497666 LOC105852968 LOC101490879 LOC101491634 LOC101505456 LOC101508619 LOC101511253
LOC105852225 LOC101497601 LOC101490217 LOC101513618 LOC105851655 LOC101512206 LOC101503233 LOC101504350 LOC101513077 LOC101495014 LOC101509007 LOC105852692 LOC101515491 LOC101492114 LOC101496277 LOC101502906 LOC101502416 LOC105851979 LOC101511040 LOC101510695 LOC101503340 LOC101497973 LOC101511295 LOC101498244 LOC101515452
LOC101514263 LOC101505938 LOC105852381 LOC101488912 LOC101508244 LOC101494024 LOC105852218 LOC101515229 LOC105851379 LOC101499785 LOC101495440 LOC101502646 LOC101505310 LOC101497468 LOC105852842 LOC101492422 LOC101493364 LOC101491413 LOC101509489 LOC101508742 LOC101491846 LOC101507544 LOC101503998 LOC101494217 LOC101492090
LOC101499664 LOC101491234 LOC101490935 LOC101512828 LOC101508628 LOC101497577 LOC101509391 LOC101492923 LOC101514249 LOC101491458 LOC101506844 LOC101513464 LOC101504882 LOC101493136 LOC101498525 LOC101496762 LOC101512471 LOC101514947 LOC101511479 LOC101510047 LOC101497012 LOC101497395 LOC101503022 LOC101509298 LOC105852081
LOC101505341 LOC101505155 LOC101511675 LOC101504844 LOC101513726 LOC101515387 LOC101488767 LOC101500142 LOC101503404 LOC101493784 LOC101515297 LOC101506197 LOC101505169 LOC101512102 LOC101498386 LOC101507231 LOC101501514 LOC101506393 LOC101514730 LOC101505965 LOC101510092 LOC101504199 LOC101489838 LOC105851542 LOC101515735
LOC101489845 LOC101515628 LOC101503953 LOC101510328 LOC101512536 LOC101514139 LOC101508133 LOC101511307 LOC101500238 LOC101494561 LOC101513604 LOC101510160 LOC101507280 LOC101514976 LOC101496313 LOC101492356 LOC101503076 LOC101493266 LOC101507627 LOC101505254 LOC101500746 LOC101493673 LOC101494665 LOC101491462 LOC101491646
LOC101508034 LOC101505878 LOC101509210 LOC101504196 LOC101495199 LOC101491494 LOC101488964 LOC105852803 LOC101498320 LOC101512336 LOC105852767 LOC101509994 LOC101504709 LOC101497676 LOC101492500 LOC101488829 LOC101489321 LOC101491102 LOC101512776 LOC101506074 LOC101495908 LOC101507414 LOC101493319 LOC101496152 LOC101514911
LOC101500065 LOC101504933 LOC101497065 LOC101501798 LOC101500109 LOC101490770 LOC101496630 LOC101494144 LOC105851483 LOC105851741 LOC101507155 LOC105851089 LOC101505088 LOC101488997 LOC101504626 LOC101502077 LOC101504512 LOC101515043 LOC101490966 LOC101497525 LOC101490239 LOC101505038 LOC101512001 LOC101497174 LOC101515419
LOC101495036 LOC101497178 LOC101499482 LOC101501548 LOC101510600 LOC101491872 LOC101512208 LOC101497906 LOC101504477 LOC101503803 LOC101488895 LOC101503248 LOC101496228 LOC101501523 LOC101512909 LOC101514299 LOC101502002 LOC101507193 LOC101513989 LOC101494393 LOC101499822 LOC101496458 LOC105851988 LOC101493012 LOC101490300
LOC101508843 LOC101509622 LOC101489985 LOC105853131 LOC101514343 LOC101510953 LOC105851209 LOC101499138 LOC101514158 LOC101498905 LOC101513665 LOC101503489 LOC101493111 LOC105853045 LOC101512372 LOC101510183 LOC101509538 LOC101490297 LOC101506230 LOC101503866 LOC101499187 LOC105852377 LOC101496739 LOC101499221 LOC101508473
LOC101505770 LOC101501146 LOC101501461 LOC101490283 LOC101492354 LOC101490304 LOC101506258 LOC101494834 LOC101498489 LOC101488616 LOC101488977 LOC101491025 LOC101510142 LOC101507665 LOC101514618 LOC101514017 LOC101515763 LOC101497989 LOC101507443 LOC101507480 LOC105852407 LOC101515540 LOC105852566 LOC101488834 LOC105852041
LOC101515253 LOC101492002 LOC101508903 LOC101514837 LOC101492819 LOC101510916 LOC101491459 LOC101515180 LOC101500017 LOC101488238 LOC101499534 LOC101506424 LOC101497641 LOC101489328 LOC101494296 LOC101491084 LOC101493711 LOC101497427 LOC101504306 LOC101510958 LOC101495757 LOC101489434 LOC101501431 LOC101512476 LOC101498603
LOC101498248 LOC101511090 LOC101515571 LOC105851865 LOC101508215 LOC101489273 LOC101493322 LOC101508155 LOC101495283 LOC101505168 LOC101492447 LOC101505114 LOC101490549 LOC101507847 LOC101500676 LOC105851273 LOC101507745 LOC101504333 LOC101514174 LOC101501318 LOC101496587 LOC101498529 LOC101510033 LOC101507462 LOC101501663
LOC101493301 LOC101506006 LOC101499980 LOC105851259 LOC101501644 LOC101511349 LOC101488789 LOC101497883 LOC101489593 LOC101506286 LOC101500884 LOC101504443 LOC101510835 LOC101512771 LOC101488315 LOC101493796 LOC101515698 LOC101492496 LOC101512150 LOC101504328 LOC101506498 LOC101507460 LOC101514627 LOC101502583 LOC101507314
LOC101511808 LOC101494036 LOC101492595 LOC101490057 LOC101506964 LOC101505680 LOC101489088 LOC101512968 LOC101493039 LOC101491911 LOC101513102 LOC101513555 LOC101510158 atpA LOC101508928 LOC105853051 LOC101510838 LOC101494003 LOC105851617 LOC101503177 LOC101489508 LOC101490429 LOC101493431 LOC101497743 LOC101499079
LOC101499431 LOC101497870 LOC101505375 LOC101510373 TRNAN-GUU LOC101514360 UGT93A5 LOC101512219 LOC101496191 LOC101515408 LOC101508245 LOC101515256 LOC101509306 LOC101498721 LOC101491357 LOC101489517 LOC101497897 LOC101508379 LOC101493598 LOC101492273 LOC105852148 LOC101493565 LOC101514514 LOC101502680 LOC101508786
LOC101491557 LOC101493945 LOC105852504 LOC101495586 LOC101498699 LOC101512564 LOC101515295 LOC101490953 LOC101504540 LOC101496258 LOC101489889 LOC101502023 LOC101509409 LOC101499570 LOC101513871 LOC101500260 LOC101508624 LOC101496984
